One subsystem of EMBL GEMs Nocardiopsis ganjiahuensis DSM 45031, a genome-scale metabolic model of Nocardiopsis ganjiahuensis DSM 45031: 11 reactions and 13 genes.
The model file names no subsystems; reactions are grouped by the subsystem or pathway that their identifiers have in BiGG, VMH, KEGG or MetaCyc, so a group may be only a fragment of its pathway.

reaction | equation | compartment | EC | gene rule | PMID
Glycolaldehyde dehydrogenase | Glycolaldehyde + H2O + NAD+ → Glycolate + 2 H+ + NADH | cytosol | 1.2.1.21 | WP_017588875.1 or WP_040702291.1 | -
2-amino-4-hydroxy-6-hydroxymethyldihydropteridine diphosphokinase | ATP + 2 Amino 4 hydroxy 6 hydroxymethyl 7 8 dihydropteridine → AMP + H+ + 2 Amino 4 hydroxy 6 hydroxymethyl 7 8 dihydropteridine diphosphate | cytosol | - | WP_017588278.1 or WP_017588763.1 | -
Dihydropteroate synthase | 4-Aminobenzoate + 2 Amino 4 hydroxy 6 hydroxymethyl 7 8 dihydropteridine diphosphate → Dihydropteroate + Diphosphate | cytosol | 2.5.1.15 | WP_026119225.1 or WP_040702578.1 | -
Methylenetetrahydrofolate dehydrogenase (NADP) | 5,10-Methylenetetrahydrofolate + NADP+ ⇌ 5,10-Methenyltetrahydrofolate + NADPH | cytosol | 1.5.1.5 | WP_017585105.1 or WP_017585341.1 | -
Methenyltetrahydrofolate cyclohydrolase | H2O + 5,10-Methenyltetrahydrofolate ⇌ 10-Formyltetrahydrofolate + H+ | cytosol | 3.5.4.9 | WP_017585105.1 or WP_017585106.1 or WP_017585341.1 | -
Formyltetrahydrofolate deformylase | 10-Formyltetrahydrofolate + H2O → Formate + H+ + 5,6,7,8-Tetrahydrofolate | cytosol | 3.5.1.10 | WP_017589164.1 | -
Formate-tetrahydrofolate ligase | ATP + Formate + 5,6,7,8-Tetrahydrofolate → 10-Formyltetrahydrofolate + ADP + Phosphate | cytosol | 6.3.4.3 | WP_017585105.1 | -
Tetrahydrofolate aminomethyltransferase | H2O + 5,10-Methenyltetrahydrofolate → 5-Formyltetrahydrofolate + H+ | cytosol | 2.1.2.10 | - | -
Aminomethyltransferase | 5-Formyltetrahydrofolate + H+ → H2O + 5,10-Methenyltetrahydrofolate | cytosol | 2.1.2.10 | WP_017585521.1 or WP_017589175.1 | -
Methylenetetrahydrofolate dehydrogenase  NAD | 5,10-Methylenetetrahydrofolate + NAD+ → 5,10-Methenyltetrahydrofolate + NADH | cytosol | 1.5.1.15 | WP_017585341.1 | -
5 10 methylenetetrahydrofolatereductase  NADPH | 2 H+ + 5,10-Methylenetetrahydrofolate + NADPH → 5-Methyltetrahydrofolate + NADP+ | cytosol | 1.5.1.20 | WP_040702974.1 | -

Subsystem: Folate Metabolism